# Base excision repair - Sinomonas cyclohexanicum
KEGG pathway ccyc03410
Organism: Sinomonas cyclohexanicum (Prokaryotes > Bacteria > Actinomycetota > Sinomonas)
Projected from a reference pathway through KEGG orthologs, so not all of it need apply to this organism.
Class: Genetic Information Processing > Replication and repair

[Genes]
- SCMU_04250: putative exodeoxyribonuclease III protein XthA [K01142; EC 3.1.11.2]
- SCMU_11990: exodeoxyribonuclease III [K01142; EC 3.1.11.2]
- SCMU_06690: 3-methyladenine DNA glycosylase [K01246; EC 3.2.2.20]
- SCMU_06680: hypothetical protein [K01247; EC 3.2.2.21]
- ligA1 (SCMU_13590): DNA ligase 1 [K01972; EC 6.5.1.2]
- polA (SCMU_19500): DNA polymerase I [K02335; EC 2.7.7.7]
- SCMU_03340: adenine glycosylase [K03575; EC 3.2.2.31]
- ung (SCMU_08460): uracil-DNA glycosylase [K03648; EC 3.2.2.27]
- SCMU_16760: putative 3-methyladenine DNA glycosylase [K03652; EC 3.2.2.21]
- nei (SCMU_06540): putative endonuclease 8 2 [K05522; EC 3.2.2.-, 4.2.99.18]
- SCMU_23230: formamidopyrimidine-DNA glycosylase [K05522; EC 3.2.2.-, 4.2.99.18]
- SCMU_17470: formamidopyrimidine-DNA glycosylase [K10563; EC 3.2.2.23, 4.2.99.18]
- mutM (SCMU_23900): formamidopyrimidine-DNA glycosylase [K10563; EC 3.2.2.23, 4.2.99.18]
- nth (SCMU_33170): endonuclease III [K10773; EC 3.2.2.-, 4.2.99.18]
- SCMU_32930: uracil-DNA glycosylase [K21929; EC 3.2.2.27]
